L-phenylalanine biosynthesis in Alicycliphilus denitrificans K601

Class: Amino-acid biosynthesis. Proteins placed by automatic annotation (unreviewed entries).

Sub-pathway: phenylpyruvate from prephenate
Step 1 of 1: prephenate dehydratase (EC 4.2.1.51); chorismate mutase (EC 5.4.99.5). Genes: Alide2_1979 (F4G7B0)
  prephenate + H(+) = 3-phenylpyruvate + CO2 + H2O [RHEA:21648]
  chorismate = prephenate [RHEA:13897]
